Organism: Thermoflexus hugenholtzii, genome GCF_018771565.1 (Chloroflexota); 2 of 12 orthologous groups of one pathway present.

- ArfB, 2-amino-5-formylamino-6-ribosylaminopyrimidin-4-one 5'-monophosphate deformylase (COG1402; EC 3.5.1.102): KNN16_RS03930 (WP_299282894.1, 324 aa), KNN16_RS07485 (WP_303900535.1, 245 aa)
  2-amino-5-formylamino-6-(5-phospho-D-ribosylamino)pyrimidin-4(3H)-one + H2O = 2,5-diamino-6-(1-D-ribosylamino)pyrimidin-4(3H)-one 5'-phosphate + formate + H(+)
- RibF1, FAD synthase (COG0196; EC 2.7.7.2): KNN16_RS10065 (WP_303896714.1, 326 aa)
  FMN + ATP + H(+) = FAD + diphosphate
Not found in this genome: ribA (COG0807), gch3 (COG2429), RibD1 (COG0117), RibD2 (COG1985), RibB (COG0108), RibE (COG0054), RibC (COG0307), RibCA (COG1731), RifK (COG1339), RibL (COG0615)

Pathway or system: Riboflavin/FAD biosynthesis.
